Organism: Candidozyma pseudohaemuli. Proteins placed by automatic annotation (unreviewed entries).

Sub-pathway: (R)-lactate from methylglyoxal
Step 1 of 2: lactoylglutathione lyase (EC 4.4.1.5). Genes: C7M61_000963 (A0A2P7YZ90)
  (R)-S-lactoylglutathione = methylglyoxal + glutathione [RHEA:19069]
Step 2 of 2: hydroxyacylglutathione hydrolase (EC 3.1.2.6). Genes: C7M61_002441 (A0A2P7YT41)
  an S-(2-hydroxyacyl)glutathione + H2O = a 2-hydroxy carboxylate + glutathione + H(+) [RHEA:21864]

Pathway: methylglyoxal degradation (secondary metabolite metabolism) in Candidozyma pseudohaemuli.
